XMP biosynthesis via de novo pathway in Luminiphilus syltensis NOR5-1B

Class: Purine metabolism. Proteins placed by automatic annotation (unreviewed entries).

Sub-pathway: XMP from IMP
Step 1 of 1: IMP dehydrogenase (EC 1.1.1.205). Genes: guaB (NOR51B_1806, B8KXE8)
  IMP + NAD(+) + H2O = XMP + NADH + H(+) [RHEA:11708]
